Purine nucleoside salvage in Janibacter cremeus

Class: Purine metabolism. Proteins placed by automatic annotation (unreviewed entries).

Member: purine-nucleoside phosphorylase (EC 2.4.2.1). Genes: BJY20_002463 (A0A852W064)
  a purine 2'-deoxy-D-ribonucleoside + phosphate = a purine nucleobase + 2-deoxy-alpha-D-ribose 1-phosphate [RHEA:36431]
